# Selenocompound metabolism - Dialister sp. UW_FK_DIAL1_1
KEGG pathway diu00450
Organism: Dialister sp. UW_FK_DIAL1_1 (Prokaryotes > Bacteria > other Bacillota > Dialister)
Derived from the reference map by orthology, which does not show that the pathway is active here.
Only part of this genome's gene assignments is listed here.
Class: Metabolism > Metabolism of other amino acids

## Reactions
  L-Selenocysteine => L-Alanine + Hydrogen selenide. L-Selenocysteine + Reduced acceptor <=> Hydrogen selenide + L-Alanine + Acceptor (R03599, EC 4.4.1.16). Catalysed by cysteine desulfurase / selenocysteine lyase: sufS (ACFWUL_07750).
